Cysteine and methionine metabolism - Vibrio crassostreae
KEGG pathway vcra00270
Organism: Vibrio crassostreae (Prokaryotes > Bacteria > other Gammaproteobacteria > Vibrio)
Genes are placed on KEGG's reference pathway by orthology. The organism may not use every step.
Class: Metabolism > Amino acid metabolism

[Methionine biosynthesis, aspartate => homoserine => methionine (module M00017, complete in this genome)]
Step 1: L-Aspartate => 4-Phospho-L-aspartate. ATP + L-Aspartate <=> ADP + 4-Phospho-L-aspartate (R00480, EC 2.7.2.4). Catalysed by aspartate kinase: lysC (IS519_08725), IS519_13100; bifunctional aspartokinase / homoserine dehydrogenase 1: thrA (IS519_07915); bifunctional aspartokinase / homoserine dehydrogenase 2: IS519_11695.
Step 2: 4-Phospho-L-aspartate => L-Aspartate 4-semialdehyde. L-Aspartate 4-semialdehyde + Orthophosphate + NADP+ <=> 4-Phospho-L-aspartate + NADPH + H+ (R02291, EC 1.2.1.11). Catalysed by aspartate-semialdehyde dehydrogenase: IS519_15235, asd (IS519_15460).
Step 3: L-Aspartate 4-semialdehyde <=> L-Homoserine. L-Homoserine + NAD+ <=> L-Aspartate 4-semialdehyde + NADH + H+ (R01773, EC 1.1.1.3). Catalysed by bifunctional aspartokinase / homoserine dehydrogenase 1: thrA; bifunctional aspartokinase / homoserine dehydrogenase 2: IS519_11695. Alternatively: L-Homoserine + NADP+ <=> L-Aspartate 4-semialdehyde + NADPH + H+ (R01775, EC 1.1.1.3). Catalysed by bifunctional aspartokinase / homoserine dehydrogenase 1: thrA; bifunctional aspartokinase / homoserine dehydrogenase 2: IS519_11695.
Step 4: L-Homoserine <=> O-Succinyl-L-homoserine. Succinyl-CoA + L-Homoserine <=> CoA + O-Succinyl-L-homoserine (R01777, EC 2.3.1.46). Catalysed by homoserine O-succinyltransferase/O-acetyltransferase: metA (IS519_03110).
Step 5: O-Succinyl-L-homoserine => L-Cystathionine. O-Succinyl-L-homoserine + L-Cysteine <=> L-Cystathionine + Succinate (R03260, EC 2.5.1.48). Catalysed by cystathionine gamma-synthase: IS519_11690.
Step 6: From the product of step 3: L-Homoserine => O-Phospho-L-homoserine. ATP + L-Homoserine <=> ADP + O-Phospho-L-homoserine (R01771, EC 2.7.1.39). Catalysed by homoserine kinase: thrB (IS519_07910).
Step 7: O-Phospho-L-homoserine => L-Cystathionine. Reaction R13363. No gene is listed for this step.
Step 8: L-Cystathionine => L-Homocysteine. L-Cystathionine + H2O <=> L-Homocysteine + Ammonia + Pyruvate (R01286, EC 4.4.1.13). Catalysed by cysteine-S-conjugate beta-lyase: IS519_04560; cysteine-S-conjugate beta-lyase: IS519_24375, IS519_17615.
Step 9: L-Homocysteine => L-Methionine. 5-Methyltetrahydrofolate + L-Homocysteine <=> Tetrahydrofolate + L-Methionine (R00946, EC 2.1.1.13). Catalysed by 5-methyltetrahydrofolate--homocysteine methyltransferase: metH (IS519_08730). Alternatively: 5-Methyltetrahydropteroyltri-L-glutamate + L-Homocysteine <=> Tetrahydropteroyltri-L-glutamate + L-Methionine (R04405, EC 2.1.1.14). Catalysed by 5-methyltetrahydropteroyltriglutamate--homocysteine methyltransferase: metE (IS519_00005), IS519_00975.

[Cysteine biosynthesis, serine => cysteine (module M00021, complete in this genome)]
Step 1: L-Serine <=> O-Acetyl-L-serine. L-Serine + Acetyl-CoA <=> O-Acetyl-L-serine + CoA (R00586, EC 2.3.1.30). Catalysed by serine O-acetyltransferase: cysE (IS519_09475).
Step 2: O-Acetyl-L-serine + Hydrogen sulfide => L-Cysteine. O-Acetyl-L-serine + Hydrogen sulfide <=> L-Cysteine + Acetate (R00897, EC 2.5.1.47). Catalysed by cysteine synthase: cysK (IS519_14795), IS519_19455, IS519_05600.

[Cysteine biosynthesis, methionine => cysteine (module M00609, partly present)]
Step 1: L-Methionine => S-Adenosyl-L-methionine. Orthophosphate + Diphosphate + S-Adenosyl-L-methionine <=> ATP + L-Methionine + H2O (R00177, EC 2.5.1.6). Catalysed by S-adenosylmethionine synthetase: metK (IS519_12820).
Step 2: S-Adenosyl-L-methionine => S-Adenosyl-L-homocysteine. Reaction R10404. No gene is listed for this step.
Step 3: S-Adenosyl-L-homocysteine => S-Ribosyl-L-homocysteine. S-Adenosyl-L-homocysteine + H2O <=> S-Ribosyl-L-homocysteine + Adenine (R00194, EC 3.2.2.9). Catalysed by adenosylhomocysteine nucleosidase: mtnN (IS519_07980).
Step 4: S-Ribosyl-L-homocysteine => L-Homocysteine. S-Ribosyl-L-homocysteine <=> (S)-4,5-Dihydroxypentane-2,3-dione + L-Homocysteine (R01291, EC 4.4.1.21). Catalysed by S-ribosylhomocysteine lyase: luxS (IS519_13195).
Step 5: L-Homocysteine => L-Cystathionine. Reaction R10305. No gene is listed for this step.
Step 6: L-Cystathionine <=> L-Cysteine. Reaction R01001. No gene is listed for this step.

[Further reactions]
5'-Methylthioadenosine => 5-Methylthio-D-ribose. 5'-Methylthioadenosine + H2O <=> Adenine + 5-Methylthio-D-ribose (R01401, EC 3.2.2.9). Catalysed by adenosylhomocysteine nucleosidase: mtnN.
5'-Methylthioadenosine => S-Methyl-5-thio-D-ribose 1-phosphate. 5'-Methylthioadenosine + Orthophosphate <=> Adenine + S-Methyl-5-thio-D-ribose 1-phosphate (R01402, EC 2.4.2.28). Catalysed by purine-nucleoside/S-methyl-5'-thioadenosine phosphorylase / adenosine deaminase: pgeF (IS519_07605).
4-Methylthio-2-oxobutanoic acid => L-Methionine. 4-Methylthio-2-oxobutanoic acid + L-Glutamate <=> L-Methionine + 2-Oxoglutarate (R07396, EC 2.6.1.57). Catalysed by aromatic-amino-acid transaminase: IS519_03980.
Methanethiol => L-Methionine. O-Acetyl-L-homoserine + Methanethiol <=> L-Methionine + Acetate (R00651, EC 2.5.1.49). Catalysed by O-acetylhomoserine (thiol)-lyase: IS519_08340, IS519_03655.
5'-Methylthioadenosine => 5'-S-Methyl-5'-thioinosine. 5'-Methylthioadenosine + H2O <=> 5'-S-Methyl-5'-thioinosine + Ammonia (R09660, EC 3.5.4.31). Catalysed by 5-methylthioadenosine/S-adenosylhomocysteine deaminase: IS519_08980.
S-Adenosyl-L-methionine => N-Acyl-L-homoserine lactone + 5'-Methylthioadenosine. Acyl-[acyl-carrier protein] + S-Adenosyl-L-methionine <=> Acyl-carrier protein + 5'-Methylthioadenosine + N-Acyl-L-homoserine lactone (R08940, EC 2.3.1.184). Catalysed by acyl homoserine lactone synthase: IS519_18885.
S-Inosyl-L-homocysteine => S-Adenosyl-L-homocysteine. S-Adenosyl-L-homocysteine + H2O <=> S-Inosyl-L-homocysteine + Ammonia (R00193, EC 3.5.4.28). Catalysed by 5-methylthioadenosine/S-adenosylhomocysteine deaminase: IS519_08980.
L-Homoserine => O-Acetyl-L-homoserine. Acetyl-CoA + L-Homoserine <=> CoA + O-Acetyl-L-homoserine (R01776, EC 2.3.1.31). Catalysed by homoserine O-succinyltransferase/O-acetyltransferase: metA.
O-Acetyl-L-homoserine => L-Homocysteine. O-Acetyl-L-homoserine + Hydrogen sulfide <=> L-Homocysteine + Acetate (R01287, EC 2.5.1.49). Catalysed by O-acetylhomoserine (thiol)-lyase: IS519_08340, IS519_03655.
O-Acetyl-L-homoserine => L-Homocysteine. O-Acetyl-L-homoserine + Thiosulfate + Thioredoxin + H+ <=> L-Homocysteine + Sulfite + Thioredoxin disulfide + Acetate (R02026). Catalysed by cystathionine gamma-synthase: IS519_11690; O-acetylhomoserine (thiol)-lyase: IS519_08340, IS519_03655.
O-Acetyl-L-homoserine => L-Cystathionine. O-Acetyl-L-homoserine + L-Cysteine <=> L-Cystathionine + Acetate (R03217, EC 2.5.1.48). Catalysed by cystathionine gamma-synthase: IS519_11690.
O-Succinyl-L-homoserine => 2-Oxobutanoate. O-Succinyl-L-homoserine + H2O <=> 2-Oxobutanoate + Succinate + Ammonia (R00999, EC 2.5.1.48). Catalysed by cystathionine gamma-synthase: IS519_11690.
2-Oxobutanoate <=> (S)-2-Aminobutanoate. (S)-2-Aminobutanoate + 2-Oxoglutarate <=> 2-Oxobutanoate + L-Glutamate (R10991, EC 2.6.1.42). Catalysed by branched-chain amino acid aminotransferase: IS519_10340.
(S)-2-Aminobutanoate => gamma-L-Glutamyl-L-2-aminobutyrate. ATP + L-Glutamate + (S)-2-Aminobutanoate <=> ADP + Orthophosphate + gamma-L-Glutamyl-L-2-aminobutyrate (R10993, EC 6.3.2.2). Catalysed by glutamate---cysteine ligase: IS519_13185.
gamma-L-Glutamyl-L-2-aminobutyrate => Ophthalmate. ATP + gamma-L-Glutamyl-L-2-aminobutyrate + Glycine <=> ADP + Orthophosphate + Ophthalmate (R10994, EC 6.3.2.3). Catalysed by glutathione synthase: IS519_16605, gshB (IS519_12795).
O-Succinyl-L-homoserine => L-Homocysteine. O-Succinyl-L-homoserine + Hydrogen sulfide <=> L-Homocysteine + Succinate (R01288, EC 2.5.1.48). Catalysed by cystathionine gamma-synthase: IS519_11690.
L-Cysteine <=> Pyruvate. L-Cysteine + H2O <=> Hydrogen sulfide + Pyruvate + Ammonia (R00782, EC 4.4.1.13). Catalysed by cysteine-S-conjugate beta-lyase: IS519_04560; cysteine-S-conjugate beta-lyase: IS519_24375, IS519_17615.
3-Sulfino-L-alanine <=> L-Alanine + Sulfur dioxide (R00863, EC 4.1.1.12). Catalysed by aspartate 4-decarboxylase: IS519_20025.
3-Sulfino-L-alanine => 3-Sulfinylpyruvate. 3-Sulfino-L-alanine + 2-Oxoglutarate <=> 3-Sulfinylpyruvate + L-Glutamate (R02619, EC 2.6.1.1). Catalysed by aspartate aminotransferase: IS519_21785.
Mercaptopyruvate => Pyruvate. Mercaptopyruvate + Thioredoxin <=> Hydrogen sulfide + Pyruvate + Thioredoxin disulfide (R03105, EC 2.8.1.2). Catalysed by thiosulfate/3-mercaptopyruvate sulfurtransferase: IS519_19920.
L-Cysteine <=> Mercaptopyruvate. L-Cysteine + 2-Oxoglutarate <=> Mercaptopyruvate + Glutamate (R00896, EC 2.6.1.1). Catalysed by aspartate aminotransferase: IS519_21785.
L-Cysteate <=> 3-Sulfopyruvate. L-Cysteate + 2-Oxoglutarate <=> 3-Sulfopyruvate + L-Glutamate (R02433, EC 2.6.1.1). Catalysed by aspartate aminotransferase: IS519_21785.
L-Cystine => Thiocysteine. L-Cystine + H2O <=> Pyruvate + Ammonia + Thiocysteine (R02408, EC 4.4.1.13). Catalysed by cysteine-S-conjugate beta-lyase: IS519_04560; cysteine-S-conjugate beta-lyase: IS519_24375, IS519_17615.
L-Serine => Dehydroalanine. L-Serine <=> Dehydroalanine + H2O (R00590, EC 4.3.1.17). Catalysed by L-serine dehydratase: IS519_23200, IS519_03935, IS519_05350.
O-Phospho-L-serine <=> 3-Phosphonooxypyruvate. O-Phospho-L-serine + 2-Oxoglutarate <=> 3-Phosphonooxypyruvate + L-Glutamate (R04173, EC 2.6.1.52). Catalysed by phosphoserine aminotransferase: serC (IS519_04010).
3-Phosphonooxypyruvate <=> 3-Phospho-D-glycerate. 3-Phospho-D-glycerate + NAD+ <=> 3-Phosphonooxypyruvate + NADH + H+ (R01513, EC 1.1.1.95). Catalysed by D-3-phosphoglycerate dehydrogenase / 2-oxoglutarate reductase: IS519_02595, serA (IS519_12865), IS519_24745.
O-Phospho-L-serine => L-Cysteine. O-Phospho-L-serine + Hydrogen sulfide <=> L-Cysteine + Orthophosphate (R07274, EC 2.5.1.47). Catalysed by cysteine synthase: cysK, IS519_19455, IS519_05600.
L-Methionine S-oxide => L-Methionine. L-Methionine + Thioredoxin disulfide + H2O <=> L-Methionine S-oxide + Thioredoxin (R02025, EC 1.8.4.14). Catalysed by L-methionine (R)-S-oxide reductase: IS519_01550.
(2R)-3-Sulfolactate <=> 3-Sulfopyruvate. (2R)-3-Sulfolactate + NAD+ <=> 3-Sulfopyruvate + NADH + H+ (R07136, EC 1.1.1.37). Catalysed by malate dehydrogenase: mdh (IS519_08520).

[Modules complete in this genome]
Cysteine biosynthesis, serine => cysteine (M00021)
Methionine biosynthesis, aspartate => homoserine => methionine (M00017)
